RNA polymerase - Sporomusa termitida
KEGG pathway sted03020
Organism: Sporomusa termitida (Prokaryotes > Bacteria > other Bacillota > Sporomusa)
Derived from the reference map by orthology, which does not show that the pathway is active here.
Class: Genetic Information Processing > Transcription

[Genes]
- rpoB (SPTER_00500): DNA-directed RNA polymerase subunit beta [K03043; EC 2.7.7.6]
- rpoC (SPTER_00510): DNA-directed RNA polymerase subunit beta' [K03046; EC 2.7.7.6]
- rpoA (SPTER_00860): DNA-directed RNA polymerase subunit alpha [K03040; EC 2.7.7.6]
- rpoZ_1 (SPTER_01000): DNA-directed RNA polymerase subunit omega [K03060; EC 2.7.7.6]
- rpoZ_2 (SPTER_20130): DNA-directed RNA polymerase subunit omega [K03060; EC 2.7.7.6]
- rpoE (SPTER_48060): DNA-directed RNA polymerase subunit delta [K03048]
